A KEGG organism pathway
Organism: Kosakonia oryzendophytica (Prokaryotes > Bacteria > Enterobacteria > Kosakonia)
Derived from the reference map by orthology, which does not show that the pathway is active here.
Only part of this genome's gene assignments is listed here.

## Reaction sequence 1
Step 1: L-Glutamate => L-Glutamyl-tRNA(Glu). tRNA(Glu) + L-Glutamate + ATP <=> L-Glutamyl-tRNA(Glu) + Diphosphate + AMP (R05578, EC 6.1.1.17). Catalysed by glutamyl-tRNA synthetase: gltX (O9K67_07115).
Step 2: L-Glutamyl-tRNA(Glu) => (S)-4-Amino-5-oxopentanoate. L-Glutamyl-tRNA(Glu) + NADPH + H+ <=> (S)-4-Amino-5-oxopentanoate + tRNA(Glu) + NADP+ (R04109, EC 1.2.1.70). Catalysed by glutamyl-tRNA reductase: hemA (O9K67_11275).
Step 3: (S)-4-Amino-5-oxopentanoate => 5-Aminolevulinate. 5-Aminolevulinate <=> (S)-4-Amino-5-oxopentanoate (R02272, EC 5.4.3.8). Catalysed by glutamate-1-semialdehyde 2,1-aminomutase: hemL (O9K67_20395).
Step 4: 5-Aminolevulinate => Porphobilinogen. 2 5-Aminolevulinate <=> Porphobilinogen + 2 H2O (R00036, EC 4.2.1.24). Catalysed by porphobilinogen synthase: hemB (O9K67_19560).
Step 5: Porphobilinogen => Hydroxymethylbilane. 4 Porphobilinogen + H2O <=> Hydroxymethylbilane + 4 Ammonia (R00084, EC 2.5.1.61). Catalysed by hydroxymethylbilane synthase: hemC (O9K67_23645).
Step 6: Hydroxymethylbilane => Uroporphyrinogen III. Hydroxymethylbilane <=> Uroporphyrinogen III + H2O (R03165, EC 4.2.1.75). Catalysed by uroporphyrinogen-III synthase: hemD (O9K67_23650).
Step 7: Uroporphyrinogen III => Coproporphyrinogen III. Uroporphyrinogen III <=> Coproporphyrinogen III + 4 CO2 (R03197, EC 4.1.1.37). Catalysed by uroporphyrinogen decarboxylase: hemE (O9K67_23245).
Step 8: Coproporphyrinogen III => Protoporphyrinogen IX. Coproporphyrinogen III + Oxygen <=> Protoporphyrinogen IX + 2 CO2 + 2 H2O (R03220, EC 1.3.3.3). Catalysed by coproporphyrinogen III oxidase: hemF (O9K67_06980). Alternatively: Coproporphyrinogen III + 2 S-Adenosyl-L-methionine <=> Protoporphyrinogen IX + 2 CO2 + 2 L-Methionine + 2 5'-Deoxyadenosine (R06895, EC 1.3.98.3). Catalysed by oxygen-independent coproporphyrinogen III oxidase: hemN (O9K67_24295).
Step 9: Protoporphyrinogen IX => Protoporphyrin. Protoporphyrinogen IX + 3 Quinone <=> Protoporphyrin + 3 Hydroquinone (R09489, EC 1.3.5.3). Catalysed by menaquinone-dependent protoporphyrinogen oxidase: hemG (O9K67_23425).
Step 10: Protoporphyrin => Heme. Protoporphyrin + Fe2+ <=> Heme + 2 H+ (R00310, EC 4.98.1.1). Catalysed by protoporphyrin/coproporphyrin ferrochelatase: hemH (O9K67_18885).

## Reaction sequence 2 (genes listed for only part of it)
Step 1: Cob(II)yrinate a,c diamide => Adenosyl cobyrinate a,c diamide. 2 ATP + 2 Cob(II)yrinate a,c diamide + [Reduced NADPH---hemoprotein reductase] <=> 2 Triphosphate + 2 Adenosyl cobyrinate a,c diamide + [Oxidized NADPH---hemoprotein reductase] (R12184, EC 2.5.1.17). Catalysed by cob(I)alamin adenosyltransferase: cobO (O9K67_11605).
Step 2: Adenosyl cobyrinate a,c diamide => Adenosyl cobyrinate hexaamide. Reaction R05225.
Step 3: Adenosyl cobyrinate hexaamide => Adenosyl cobinamide. ATP + Adenosyl cobyrinate hexaamide + (R)-1-Aminopropan-2-ol <=> ADP + Orthophosphate + Adenosyl cobinamide (R07302, EC 6.3.1.10). Catalysed by adenosylcobinamide-phosphate synthase: cbiB (O9K67_08830).
Step 4: Adenosyl cobinamide => Adenosyl cobinamide phosphate. Adenosyl cobinamide + ATP <=> Adenosyl cobinamide phosphate + ADP (R05221, EC 2.7.1.156). Catalysed by adenosylcobinamide kinase / adenosylcobinamide-phosphate guanylyltransferase: cobU (O9K67_08910). Alternatively: Adenosyl cobinamide + GTP <=> Adenosyl cobinamide phosphate + GDP (R06558, EC 2.7.1.156). Catalysed by adenosylcobinamide kinase / adenosylcobinamide-phosphate guanylyltransferase: cobU.
* Alternative to steps 3-4: Adenosyl cobyrinate hexaamide => Adenosyl cobinamide phosphate. Adenosyl cobyrinate hexaamide + D-1-Aminopropan-2-ol O-phosphate + ATP <=> Adenosyl cobinamide phosphate + ADP + Orthophosphate (R06529, EC 6.3.1.10). Catalysed by adenosylcobinamide-phosphate synthase: cbiB.
Step 5: Adenosyl cobinamide phosphate => Adenosine-GDP-cobinamide. Adenosyl cobinamide phosphate + GTP <=> Adenosine-GDP-cobinamide + Diphosphate (R05222, EC 2.7.7.62). Catalysed by adenosylcobinamide kinase / adenosylcobinamide-phosphate guanylyltransferase: cobU.
Step 6: New starting compound: Dimethylbenzimidazole => N1-(5-Phospho-alpha-D-ribosyl)-5,6-dimethylbenzimidazole. Nicotinate D-ribonucleotide + Dimethylbenzimidazole <=> Nicotinate + N1-(5-Phospho-alpha-D-ribosyl)-5,6-dimethylbenzimidazole + H+ (R04148, EC 2.4.2.21). Catalysed by nicotinate-nucleotide--dimethylbenzimidazole phosphoribosyltransferase: cobT (O9K67_08920).
Step 7: N1-(5-Phospho-alpha-D-ribosyl)-5,6-dimethylbenzimidazole => alpha-Ribazole. Reaction R04594.
Step 8: Adenosine-GDP-cobinamide + alpha-Ribazole => Cobamide coenzyme. Cobamide coenzyme + GMP <=> Adenosine-GDP-cobinamide + alpha-Ribazole (R05223, EC 2.7.8.26). Catalysed by adenosylcobinamide-GDP ribazoletransferase: cobS (O9K67_08915).

## Reaction sequence 3
Step 1: L-Glutamyl-tRNA(Glu) => (S)-4-Amino-5-oxopentanoate. Reaction R04109 (hemA), as in step 2 of reaction sequence 1.
Step 2: (S)-4-Amino-5-oxopentanoate => 5-Aminolevulinate. Reaction R02272 (hemL), as in step 3 of reaction sequence 1.
Step 3: 5-Aminolevulinate => Porphobilinogen. Reaction R00036 (hemB), as in step 4 of reaction sequence 1.
Step 4: Porphobilinogen => Hydroxymethylbilane. Reaction R00084 (hemC), as in step 5 of reaction sequence 1.
Step 5: Hydroxymethylbilane => Uroporphyrinogen III. Reaction R03165 (hemD), as in step 6 of reaction sequence 1.
Step 6: Uroporphyrinogen III => Precorrin 2. 2 S-Adenosyl-L-methionine + Uroporphyrinogen III <=> 2 S-Adenosyl-L-homocysteine + Precorrin 2 (R03194, EC 2.1.1.107). Catalysed by uroporphyrin-III C-methyltransferase / precorrin-2 dehydrogenase / sirohydrochlorin ferrochelatase: cysG (O9K67_02070), cysG (O9K67_04740); uroporphyrin-III C-methyltransferase: hemX (O9K67_23655).
Step 7: Precorrin 2 => Sirohydrochlorin. Precorrin 2 + NAD+ <=> Sirohydrochlorin + NADH + H+ (R03947, EC 1.3.1.76). Catalysed by uroporphyrin-III C-methyltransferase / precorrin-2 dehydrogenase / sirohydrochlorin ferrochelatase: cysG.
Step 8: Sirohydrochlorin => Siroheme. Siroheme + 2 H+ <=> Fe2+ + Sirohydrochlorin (R02864, EC 4.99.1.4). Catalysed by uroporphyrin-III C-methyltransferase / precorrin-2 dehydrogenase / sirohydrochlorin ferrochelatase: cysG.

## Further reactions
* Cobalt-precorrin 5A => Cobalt-precorrin 5B. Cobalt-precorrin 5A + H2O <=> Cobalt-precorrin 5B + Acetaldehyde (R07772, EC 3.7.1.12). Catalysed by cobalt-precorrin 5A hydrolase: cbiG (O9K67_08860).
* Cobalt-precorrin 5B => Cobalt-precorrin 6. Cobalt-precorrin 5B + S-Adenosyl-L-methionine <=> Cobalt-precorrin 6 + S-Adenosyl-L-homocysteine (R07773, EC 2.1.1.195). Catalysed by cobalt-precorrin-5B (C1)-methyltransferase: cbiD (O9K67_08840).
* Cobalt-precorrin 7 => Cobalt-precorrin 8. Cobalt-precorrin 7 + S-Adenosyl-L-methionine <=> Cobalt-precorrin 8 + S-Adenosyl-L-homocysteine (R07775, EC 2.1.1.289). Catalysed by cobalt-precorrin-7 (C5)-methyltransferase: cbiE (O9K67_08845).
* Coproporphyrin III => Fe-coproporphyrin III. Fe-coproporphyrin III + 2 H+ <=> Coproporphyrin III + Fe2+ (R11329, EC 4.99.1.9). Catalysed by protoporphyrin/coproporphyrin ferrochelatase: hemH.
* Cob(I)yrinate a,c diamide => Adenosyl cobyrinate a,c diamide. Cob(I)yrinate a,c diamide + ATP <=> Adenosyl cobyrinate a,c diamide + Triphosphate (R05220, EC 2.5.1.17). Catalysed by cob(I)alamin adenosyltransferase: cobO.
* Uroporphyrinogen I => Coproporphyrinogen I. Uroporphyrinogen I <=> Coproporphyrinogen I + 4 CO2 (R04972, EC 4.1.1.37). Catalysed by uroporphyrinogen decarboxylase: hemE.
* Fe2+ => Fe3+. Oxygen + 4 Fe2+ + 4 H+ <=> 4 Fe3+ + 2 H2O (R00078, EC 1.16.3.1). Catalysed by bacterioferritin: bfr (O9K67_02300).
* Heme => Heme O. Heme + H2O + trans,trans-Farnesyl diphosphate <=> Heme O + Diphosphate (R07411, EC 2.5.1.141). Catalysed by heme o synthase: cyoE (O9K67_19270).
* Cob(I)alamin => Cobamide coenzyme. ATP + Cob(I)alamin <=> Triphosphate + Cobamide coenzyme (R01492, EC 2.5.1.17). Catalysed by cob(I)alamin adenosyltransferase: cobO.
* L-Threonine O-3-phosphate => D-1-Aminopropan-2-ol O-phosphate. L-Threonine O-3-phosphate <=> D-1-Aminopropan-2-ol O-phosphate + CO2 (R06530, EC 4.1.1.81). Catalysed by threonine-phosphate decarboxylase: cobD (O9K67_17495).
* Cobinamide => Adenosyl cobinamide. ATP + Cobinamide <=> Triphosphate + Adenosyl cobinamide (R07268, EC 2.5.1.17). Catalysed by cob(I)alamin adenosyltransferase: cobO.

Name of this pathway: Porphyrin metabolism - Kosakonia oryzendophytica
KEGG pathway koo00860
Class: Metabolism > Metabolism of cofactors and vitamins

Porphyrins are a group of chemical compounds with the backbone ring structure consisting of four linked pyrrole units. Metal complexes of porphyrins, as well as those of corrinoids with the one-carbon shorter ring structure, play important biological roles. They include iron-containing heme, magnesium-containing chlorophyll, nickel-containing coenzyme F430 and cobalt-containing cobamide (such as vitamin B12 coenzyme) as shown in this map.

## Modules complete in this genome
* Heme biosynthesis, plants and bacteria, glutamate => heme (M00121)
* Cobalamin biosynthesis, cobyrinate a,c-diamide => cobalamin (M00122)
* Siroheme biosynthesis, glutamyl-tRNA => siroheme (M00846)
